A KEGG organism pathway
Organism: Streptomyces pristinaespiralis (Prokaryotes > Bacteria > Actinomycetota > Streptomyces)
The steps and any description are KEGG's general ones. This genome's genes are matched to them by orthology.

Genes
SPRI_2687: ATP-dependent DNA helicase [K03657; EC 5.6.2.4]
SPRI_2691: ATP-dependent DNA helicase [K03657; EC 5.6.2.4]
SPRI_3093: ATP-dependent DNA helicase PcrA [K03657; EC 5.6.2.4]
SPRI_2814: exodeoxyribonuclease VII large subunit [K03601; EC 3.1.11.6]
SPRI_2815: exodeoxyribonuclease VII small subunit [K03602; EC 3.1.11.6]
SPRI_3811: single-stranded DNA-binding protein [K03111]
SPRI_4837: single-stranded DNA-binding domain-containing protein [K03111]
SPRI_5441: DNA polymerase III subunit alpha [K02337; EC 2.7.7.7]
SPRI_3783: DNA polymerase III subunit beta [K02338; EC 2.7.7.7]
SPRI_3924: DNA polymerase III subunit gamma/tau [K02343; EC 2.7.7.7]
SPRI_4959: DNA-binding protein [K02340; EC 2.7.7.7]
SPRI_3507: DNA polymerase III subunit delta [K02341; EC 2.7.7.7]
SPRI_1682: DNA polymerase III subunit epsilon [K02342; EC 2.7.7.7]
SPRI_4833: DNA polymerase III [K02342; EC 2.7.7.7]
SPRI_5693: DNA polymerase III subunit epsilon [K02342; EC 2.7.7.7]
SPRI_6029: DNA polymerase III subunit epsilon [K02342; EC 2.7.7.7]
SPRI_2379: NAD-dependent DNA ligase LigA [K01972; EC 6.5.1.2]
SPRI_6971: NAD-dependent DNA ligase LigA [K01972; EC 6.5.1.2]

The pathway described above: Mismatch repair - Streptomyces pristinaespiralis
KEGG pathway spri03430
Class: Genetic Information Processing > Replication and repair
